Peptidyl-diphthamide biosynthesis in Thermococcus nautili

Class: Protein modification. Proteins placed by automatic annotation (unreviewed entries).

Member: diphthine synthase (EC 2.1.1.98). Genes: dphB (BD01_2145, W8P4L6)
  2-[(3S)-amino-3-carboxypropyl]-L-histidyl-[translation elongation factor 2] + 3 S-adenosyl-L-methionine = diphthine-[translation elongation factor 2] + 3 S-adenosyl-L-homocysteine + 3 H(+) [RHEA:36415]
Member: 2-(3-amino-3-carboxypropyl)histidine synthase (EC 2.5.1.108). Genes: BD01_2020 (W8NWE0)
  L-histidyl-[translation elongation factor 2] + S-adenosyl-L-methionine = 2-[(3S)-amino-3-carboxypropyl]-L-histidyl-[translation elongation factor 2] + S-methyl-5'-thioadenosine + H(+) [RHEA:36783]
